Organism: Anaerosphaera multitolerans. Proteins placed by automatic annotation (unreviewed entries).

Member: tRNA (guanine(46)-N(7))-methyltransferase (EC 2.1.1.33). Genes: trmB (EF514_06425, A0A437S6C4)
  guanosine(46) in tRNA + S-adenosyl-L-methionine = N(7)-methylguanosine(46) in tRNA + S-adenosyl-L-homocysteine [RHEA:42708]

Pathway: N(7)-methylguanine-tRNA biosynthesis (trna modification) in Anaerosphaera multitolerans.
